Pathway: Phenylalanine metabolism - Nyctereutes procyonoides (raccoon dog)
KEGG pathway npo00360
Organism: Nyctereutes procyonoides (raccoon dog) (Eukaryotes > Animals > Mammals > Carnivora)
Projected from a reference pathway through KEGG orthologs, so not all of it need apply to this organism.
Class: Metabolism > Amino acid metabolism

[Reactions]
* Phenylacetyl-CoA => Phenylacetylglycine. Phenylacetyl-CoA + Glycine <=> Phenylacetylglycine + CoA (R05841, EC 2.3.1.192). Catalysed by glycine N-phenylacetyltransferase: 129494136.
* Phenylpyruvate <=> L-Phenylalanine. L-Phenylalanine + 2-Oxoglutarate <=> Phenylpyruvate + L-Glutamate (R00694, EC 2.6.1.1, 2.6.1.5). Catalysed by tyrosine aminotransferase: TAT (129496590); aspartate aminotransferase, cytoplasmic: GOT1 (129493807), GOT1L1 (129516121); aspartate aminotransferase, mitochondrial: GOT2 (129514024).
* Phenylpyruvate => 2-Hydroxyphenylacetate. Phenylpyruvate + Oxygen <=> 2-Hydroxyphenylacetate + CO2 (R01372, EC 1.13.11.27). Catalysed by 4-hydroxyphenylpyruvate dioxygenase: HPD (129507854).
* Phenylacetaldehyde <=> Phenylacetic acid. Phenylacetaldehyde + NAD+ + H2O <=> Phenylacetic acid + NADH + H+ (R02536, EC 1.2.1.5). Catalysed by aldehyde dehydrogenase (NAD(P)+): 129502882, ALDH3B1 (129503219), ALDH3A1 (129496767).
* Phenylacetaldehyde <=> Phenylacetic acid. Phenylacetaldehyde + NADP+ + H2O <=> Phenylacetic acid + NADPH + H+ (R02537, EC 1.2.1.5). Catalysed by aldehyde dehydrogenase (NAD(P)+): 129502882, ALDH3B1, ALDH3A1.
* Phenylpyruvate <=> 2-Hydroxy-3-phenylpropenoate (R01378, EC 5.3.2.1). Catalysed by phenylpyruvate tautomerase: MIF (129508069).
* L-Phenylalanine => Phenylpyruvate. L-Phenylalanine + H2O + Oxygen <=> Phenylpyruvate + Ammonia + Hydrogen peroxide (R00689, EC 1.4.3.2). Catalysed by L-amino-acid oxidase: IL4I1 (129500106), 129520896.
* L-Phenylalanine => Phenethylamine. L-Phenylalanine <=> Phenethylamine + CO2 (R00699, EC 4.1.1.28). Catalysed by aromatic-L-amino-acid/L-tryptophan decarboxylase: DDC (129494384).
* Phenethylamine <=> Phenylacetaldehyde. Phenethylamine + Oxygen + H2O <=> Phenylacetaldehyde + Ammonia + Hydrogen peroxide (R02613, EC 1.4.3.21, 1.4.3.4). Catalysed by monoamine oxidase: MAOB (129518550), MAOA (129518630); primary-amine oxidase: 129512067, 129512088, AOC2 (129512307).
* L-Phenylalanine => L-Tyrosine. Tetrahydrobiopterin + L-Phenylalanine + Oxygen <=> Dihydrobiopterin + L-Tyrosine + H2O (R01795, EC 1.14.16.1). Catalysed by phenylalanine-4-hydroxylase: PAH (129516937).

[Compounds on the reference map, across all species]
Pyruvate; Acetyl-CoA; Succinate; L-Phenylalanine; L-Tyrosine; Acetaldehyde; Succinyl-CoA; Fumarate; Phenylpyruvate; trans-Cinnamate; Benzoyl-CoA; Phenylacetyl-CoA; 2-Hydroxy-2,4-pentadienoate; Phenylacetaldehyde; 4-Hydroxyphenylacetate; 3-(2-Hydroxyphenyl)propanoate; trans-2-Hydroxycinnamate; alpha-Oxo-benzeneacetic acid; 3-Oxoadipyl-CoA; D-Phenylalanine; 2-Phenylacetamide; 2-Hydroxy-3-phenylpropenoate; N-Acetyl-L-phenylalanine; 4-Hydroxy-2-oxopentanoate; 3-(2,3-Dihydroxyphenyl)propanoate; Phenylacetylglutamine; 2-Hydroxy-6-oxonona-2,4-diene-1,9-dioate; Phenethylamine; 3-Hydroxyphenylacetate; Phenylacetylglycine; Phenyllactate; Phenylpropanoate; 2-Hydroxyphenylacetate; Phenylethyl alcohol; 2,6-Dihydroxyphenylacetate; Phenylacetic acid; 3-(3-Hydroxyphenyl)propanoic acid; cis-3-(Carboxy-ethyl)-3,5-cyclo-hexadiene-1,2-diol; trans-3-Hydroxycinnamate; cis-3-(3-Carboxyethenyl)-3,5-cyclohexadiene-1,2-diol; trans-2,3-Dihydroxycinnamate; 2-Hydroxy-6-ketononatrienedioate; 5-Carboxy-2-pentenoyl-CoA; (3S)-3-Hydroxyadipyl-CoA; Phenylglyoxylyl-CoA; 3-Oxo-5,6-dehydrosuberyl-CoA; 3-Oxo-5,6-dehydrosuberyl-CoA semialdehyde; 2-Oxepin-2(3H)-ylideneacetyl-CoA; 2-(1,2-Epoxy-1,2-dihydrophenyl)acetyl-CoA

[Related pathways]
* Glycolysis / Gluconeogenesis; Citrate cycle (TCA cycle); Tyrosine metabolism; Phenylalanine, tyrosine and tryptophan biosynthesis
